Organism: Stenotrophomonas daejeonensis. Proteins placed by automatic annotation (unreviewed entries).

Sub-pathway: adenosylcobalamin from cob(II)yrinate a,c-diamide
Step 2 of 7: corrinoid adenosyltransferase (EC 2.5.1.17). Genes: ABB34_09615 (A0A0R0E361)
  2 cob(II)alamin + reduced [electron-transfer flavoprotein] + 2 ATP = 2 adenosylcob(III)alamin + 2 triphosphate + oxidized [electron-transfer flavoprotein] + 3 H(+) [RHEA:28671]
  2 cob(II)yrinate a,c diamide + reduced [electron-transfer flavoprotein] + 2 ATP = 2 adenosylcob(III)yrinate a,c-diamide + 2 triphosphate + oxidized [electron-transfer flavoprotein] + 3 H(+) [RHEA:11528]
Step 7 of 7: adenosylcobinamide-GDP ribazoletransferase (EC 2.7.8.26). Genes: cobS (ABB34_10210, A0A0R0DQ21)
  alpha-ribazole + adenosylcob(III)inamide-GDP = adenosylcob(III)alamin + GMP + H(+) [RHEA:16049]
  alpha-ribazole 5'-phosphate + adenosylcob(III)inamide-GDP = adenosylcob(III)alamin 5'-phosphate + GMP + H(+) [RHEA:23560]

Sub-pathway: precorrin-2 from uroporphyrinogen III
Step 1 of 1: uroporphyrinogen-III C-methyltransferase (EC 2.1.1.107); precorrin-2 dehydrogenase (EC 1.3.1.76); sirohydrochlorin ferrochelatase (EC 4.99.1.4). Genes: cysG (ABB34_03905, A0A0R0E182)
  uroporphyrinogen III + 2 S-adenosyl-L-methionine = precorrin-2 + 2 S-adenosyl-L-homocysteine + H(+) [RHEA:32459]
  precorrin-2 + NAD(+) = sirohydrochlorin + NADH + 2 H(+) [RHEA:15613]
  siroheme + 2 H(+) = sirohydrochlorin + Fe(2+) [RHEA:24360]

Pathway: adenosylcobalamin biosynthesis (cofactor biosynthesis) in Stenotrophomonas daejeonensis.
